# Phenylpropanoid biosynthesis - Vigna umbellata (ricebean)
KEGG pathway vum00940
Organism: Vigna umbellata (ricebean) (Eukaryotes > Plants > Eudicots > Pea family)
Derived from the reference map by orthology, which does not show that the pathway is active here.
Class: Metabolism > Biosynthesis of other secondary metabolites

Phenylpropanoids are a group of plant secondary metabolites derived from phenylalanine and having a wide variety of functions both as structural and signaling molecules. Phenylalanine is first converted to cinnamic acid by deamination. It is followed by hydroxylation and frequent methylation to generate coumaric acid and other acids with a phenylpropane (C6-C3) unit. Reduction of the CoA-activated carboxyl groups of these acids results in the corresponding aldehydes and alcohols. The alcohols are called monolignols, the starting compounds for biosynthesis of lignin.

Monolignol biosynthesis, phenylalanine/tyrosine => monolignol (module M00039, complete in this genome):
1) L-Phenylalanine => trans-Cinnamate. L-Phenylalanine <=> trans-Cinnamate + Ammonia (R00697, EC 4.3.1.24). Catalysed by phenylalanine ammonia-lyase: 124820676, 124820899, 124835178, 124835449, 124847222, 124847223, 124830268, 124830269, 124830270, 124830276.
2) trans-Cinnamate => 4-Coumarate. trans-Cinnamate + [Reduced NADPH---hemoprotein reductase] + Oxygen <=> 4-Coumarate + [Oxidized NADPH---hemoprotein reductase] + H2O (R02253, EC 1.14.14.91). Catalysed by trans-cinnamate 4-monooxygenase: 124828697, 124830235, 124843217.
3) New starting compound: L-Tyrosine => 4-Coumarate. Reaction R00737. No gene is listed for this step.
4) 4-Coumarate => p-Coumaroyl-CoA. ATP + 4-Coumarate + CoA <=> AMP + Diphosphate + p-Coumaroyl-CoA (R01616, EC 6.2.1.12). Catalysed by 4-coumarate--CoA ligase: 124844293, 124820480, 124834000, 124821864, 124835102, 124835105, 124835107, 124847644, 124837978, 124826919, ACOS5 (124840405), 124840409, 124842685, 124843272.
5) p-Coumaroyl-CoA => 4-Hydroxycinnamyl aldehyde. 4-Hydroxycinnamyl aldehyde + CoA + NADP+ <=> p-Coumaroyl-CoA + NADPH + H+ (R01615, EC 1.2.1.44). Catalysed by cinnamoyl-CoA reductase: 124835895, 124843257.
6) 4-Hydroxycinnamyl aldehyde => 4-Coumaryl alcohol. 4-Hydroxycinnamyl aldehyde + NADPH + H+ <=> 4-Coumaryl alcohol + NADP+ (R07437, EC 1.1.1.195). Catalysed by cinnamyl-alcohol dehydrogenase: CAD5 (124832142), 124822181, CAD9 (124847928), CAD1 (124831127); cinnamyl-alcohol dehydrogenase: 124845534, 124845541, 124845549, 124835480, 124819935.
7) From the product of step 4: p-Coumaroyl-CoA => 4-Coumaroylshikimate. p-Coumaroyl-CoA + Shikimate <=> CoA + 4-Coumaroylshikimate (R02416, EC 2.3.1.133). Catalysed by shikimate O-hydroxycinnamoyltransferase: 124834861, 124834862, 124835901, 124835922, 124848202, 124825394, 124825722, SHT (124825738), GLC (124839131), 124841123, 124841124, 124843270, 124843288, 124820009, 124831523.
8) 4-Coumaroylshikimate => 5-O-Caffeoylshikimic acid. 4-Coumaroylshikimate + [Reduced NADPH---hemoprotein reductase] + Oxygen <=> 5-O-Caffeoylshikimic acid + [Oxidized NADPH---hemoprotein reductase] + H2O (R06582, EC 1.14.14.96). Catalysed by 5-O-(4-coumaroyl)-D-quinate 3'-monooxygenase: CYP98A3 (124835773).
9) 5-O-Caffeoylshikimic acid => Caffeoyl-CoA. 5-O-Caffeoylshikimic acid + CoA <=> Caffeoyl-CoA + Shikimate (R07433, EC 2.3.1.133). Catalysed by shikimate O-hydroxycinnamoyltransferase: 124834861, 124834862, 124835901, 124835922, 124848202, 124825394, 124825722, SHT, GLC, 124841123, 124841124, 124843270, 124843288, 124820009, 124831523.
10) Caffeoyl-CoA => Feruloyl-CoA. S-Adenosyl-L-methionine + Caffeoyl-CoA <=> S-Adenosyl-L-homocysteine + Feruloyl-CoA (R01942, EC 2.1.1.104). Catalysed by caffeoyl-CoA O-methyltransferase: 124823922, 124848337, 124848430, 124848493, 124831121, 124843510.
11) Feruloyl-CoA => Coniferyl aldehyde. Coniferyl aldehyde + CoA + NADP+ <=> Feruloyl-CoA + NADPH + H+ (R02193, EC 1.2.1.44). Catalysed by cinnamoyl-CoA reductase: 124835895, 124843257.
12) Coniferyl aldehyde => Coniferyl alcohol. Coniferyl alcohol + NADP+ <=> Coniferyl aldehyde + NADPH + H+ (R02593, EC 1.1.1.195). Catalysed by cinnamyl-alcohol dehydrogenase: CAD5, 124822181, CAD9, CAD1; cinnamyl-alcohol dehydrogenase: 124845534, 124845541, 124845549, 124835480, 124819935.
13) From the product of step 11: Coniferyl aldehyde => 5-Hydroxyconiferaldehyde. Coniferyl aldehyde + NADPH + H+ + Oxygen <=> 5-Hydroxyconiferaldehyde + NADP+ + H2O (R06572, EC 1.14.13.-). Catalysed by ferulate-5-hydroxylase: 124844405, FAH1 (124834826), 124834827.
14) 5-Hydroxyconiferaldehyde => Sinapoyl aldehyde. 5-Hydroxyconiferaldehyde + S-Adenosyl-L-methionine <=> Sinapoyl aldehyde + S-Adenosyl-L-homocysteine (R06576, EC 2.1.1.68). Catalysed by caffeic acid 3-O-methyltransferase / acetylserotonin O-methyltransferase / flavone 3'-O-methyltransferase: LOC124844039 (124844039), OMT1 (124834297), LOC124822830 (124822830), LOC124843151 (124843151).
15) Sinapoyl aldehyde => Sinapyl alcohol. Sinapyl alcohol + NADP+ <=> Sinapoyl aldehyde + NADPH + H+ (R03918, EC 1.1.1.195). Catalysed by cinnamyl-alcohol dehydrogenase: CAD5, 124822181, CAD9, CAD1; cinnamyl-alcohol dehydrogenase: 124845534, 124845541, 124845549, 124835480, 124819935.

Further reactions:
trans-Cinnamate => Cinnamoyl-CoA. ATP + trans-Cinnamate + CoA <=> AMP + Diphosphate + Cinnamoyl-CoA (R02255, EC 6.2.1.12). Catalysed by 4-coumarate--CoA ligase: 124844293, 124820480, 124834000, 124821864, 124835102, 124835105, 124835107, 124847644, 124837978, 124826919, ACOS5, 124840409, 124842685, 124843272.
Cinnamoyl-CoA => Cinnamaldehyde. Cinnamaldehyde + CoA + NADP+ <=> Cinnamoyl-CoA + NADPH + H+ (R02506, EC 1.2.1.44). Catalysed by cinnamoyl-CoA reductase: 124835895, 124843257.
Cinnamoyl-CoA => p-Coumaroyl-CoA. Cinnamoyl-CoA + [Reduced NADPH---hemoprotein reductase] + Oxygen <=> p-Coumaroyl-CoA + [Oxidized NADPH---hemoprotein reductase] + H2O (R08815, EC 1.14.14.91). Catalysed by trans-cinnamate 4-monooxygenase: 124828697, 124830235, 124843217.
p-Coumaroyl-CoA => p-Coumaroyl quinic acid. p-Coumaroyl-CoA + Quinate <=> CoA + p-Coumaroyl quinic acid (R07432, EC 2.3.1.133). Catalysed by shikimate O-hydroxycinnamoyltransferase: 124834861, 124834862, 124835901, 124835922, 124848202, 124825394, 124825722, SHT, GLC, 124841123, 124841124, 124843270, 124843288, 124820009, 124831523.
p-Coumaroyl quinic acid => Chlorogenate. p-Coumaroyl quinic acid + [Reduced NADPH---hemoprotein reductase] + Oxygen <=> Chlorogenate + [Oxidized NADPH---hemoprotein reductase] + H2O (R04342, EC 1.14.14.96). Catalysed by 5-O-(4-coumaroyl)-D-quinate 3'-monooxygenase: CYP98A3.
Chlorogenate => Caffeoyl-CoA. Caffeoyl-CoA + Quinate <=> CoA + Chlorogenate (R01945, EC 2.3.1.133). Catalysed by shikimate O-hydroxycinnamoyltransferase: 124834861, 124834862, 124835901, 124835922, 124848202, 124825394, 124825722, SHT, GLC, 124841123, 124841124, 124843270, 124843288, 124820009, 124831523.
Caffeoyl-CoA => Caffeic aldehyde. Caffeic aldehyde + CoA + NADP+ <=> Caffeoyl-CoA + NADPH + H+ (R01941, EC 1.2.1.44). Catalysed by cinnamoyl-CoA reductase: 124835895, 124843257.
Caffeic aldehyde => Caffeyl alcohol. Caffeic aldehyde + NADPH + H+ <=> Caffeyl alcohol + NADP+ (R06571, EC 1.1.1.195). Catalysed by cinnamyl-alcohol dehydrogenase: CAD5, 124822181, CAD9, CAD1.
Caffeyl alcohol => Coniferyl alcohol. Caffeyl alcohol + S-Adenosyl-L-methionine <=> Coniferyl alcohol + S-Adenosyl-L-homocysteine (R06575, EC 2.1.1.68). Catalysed by caffeic acid 3-O-methyltransferase / acetylserotonin O-methyltransferase / flavone 3'-O-methyltransferase: LOC124844039, OMT1, LOC124822830, LOC124843151.
Coniferyl alcohol => Coniferin. UDP-glucose + Coniferyl alcohol <=> UDP + Coniferin (R02594, EC 2.4.1.111). Catalysed by coniferyl-alcohol glucosyltransferase: 124844546, 124821213, 124848996.
Coniferyl alcohol <=> Guaiacyl lignin (R02596, EC 1.11.1.7). Catalysed by peroxidase: 124832803, 124820545, 124820649, 124832999, PER64 (124844567), LOC124820900 (124820900), 124821484, 124821486, PRXR1 (124833722), 124833817, 124845367, 124845852, 124846126, LOC124821807 (124821807), 124821929, 124822081, 124822222, 124822485, 124834398, 124834436, 124834560, 124834561, 124834562, 124834563, 124834694, 124846404, 124846405, 124823322, 124835082, 124835090, 124835091, 124835095, 124835341, 124835342, 124846773, 124846957, 124847017, 124847045, 124823473, 124823531, 124823564, 124823720, 124835730, 124848007, 124824020, 124824021, 124824268, 124824680, 124836266, 124836919, 124836921, 124836922, 124836923, 124836924, 124836925, 124848085, 124848474, 124824911, 124837355, 124837361, 124837535, 124837720, 124837721, 124825538, 124825539, 124825540, 124825541, 124825732, 124826239, 124826412, 124826413, 124838756, 124827015, 124827602, 124827955, 124841064, 124841407, 124841408, 124829367, 124829430, 124829788, 124829789, 124829949, 124830028, 124830029, 124830305, 124830374, 124830400, 124830471, 124830478, 124830593, 124842250, 124842251, 124842277, 124830764, 124830765, 124830766, 124830795, 124831330, 124843313, 124843427, 124819626; peroxiredoxin 6: PER1 (124820460).
Coniferyl alcohol => 5-Hydroxyconiferyl alcohol. Coniferyl alcohol + NADPH + H+ + Oxygen <=> 5-Hydroxyconiferyl alcohol + NADP+ + H2O (R06573, EC 1.14.13.-). Catalysed by ferulate-5-hydroxylase: 124844405, FAH1, 124834827.
5-Hydroxyconiferyl alcohol => Sinapyl alcohol. 5-Hydroxyconiferyl alcohol + S-Adenosyl-L-methionine <=> Sinapyl alcohol + S-Adenosyl-L-homocysteine (R06577, EC 2.1.1.68). Catalysed by caffeic acid 3-O-methyltransferase / acetylserotonin O-methyltransferase / flavone 3'-O-methyltransferase: LOC124844039, OMT1, LOC124822830, LOC124843151.
Sinapyl alcohol => Syringin. UDP-glucose + Sinapyl alcohol <=> UDP + Syringin (R03605, EC 2.4.1.111). Catalysed by coniferyl-alcohol glucosyltransferase: 124844546, 124821213, 124848996.
Sinapyl alcohol <=> Syringyl lignin (R03919, EC 1.11.1.7). Catalysed by peroxidase: 124832803, 124820545, 124820649, 124832999, PER64, LOC124820900, 124821484, 124821486, PRXR1, 124833817, 124845367, 124845852, 124846126, LOC124821807, 124821929, 124822081, 124822222, 124822485, 124834398, 124834436, 124834560, 124834561, 124834562, 124834563, 124834694, 124846404, 124846405, 124823322, 124835082, 124835090, 124835091, 124835095, 124835341, 124835342, 124846773, 124846957, 124847017, 124847045, 124823473, 124823531, 124823564, 124823720, 124835730, 124848007, 124824020, 124824021, 124824268, 124824680, 124836266, 124836919, 124836921, 124836922, 124836923, 124836924, 124836925, 124848085, 124848474, 124824911, 124837355, 124837361, 124837535, 124837720, 124837721, 124825538, 124825539, 124825540, 124825541, 124825732, 124826239, 124826412, 124826413, 124838756, 124827015, 124827602, 124827955, 124841064, 124841407, 124841408, 124829367, 124829430, 124829788, 124829789, 124829949, 124830028, 124830029, 124830305, 124830374, 124830400, 124830471, 124830478, 124830593, 124842250, 124842251, 124842277, 124830764, 124830765, 124830766, 124830795, 124831330, 124843313, 124843427, 124819626; peroxiredoxin 6: PER1.
5-Hydroxyconiferyl alcohol <=> 5-Hydroxy-guaiacyl lignin (R07443, EC 1.11.1.7). Catalysed by peroxidase: 124832803, 124820545, 124820649, 124832999, PER64, LOC124820900, 124821484, 124821486, PRXR1, 124833817, 124845367, 124845852, 124846126, LOC124821807, 124821929, 124822081, 124822222, 124822485, 124834398, 124834436, 124834560, 124834561, 124834562, 124834563, 124834694, 124846404, 124846405, 124823322, 124835082, 124835090, 124835091, 124835095, 124835341, 124835342, 124846773, 124846957, 124847017, 124847045, 124823473, 124823531, 124823564, 124823720, 124835730, 124848007, 124824020, 124824021, 124824268, 124824680, 124836266, 124836919, 124836921, 124836922, 124836923, 124836924, 124836925, 124848085, 124848474, 124824911, 124837355, 124837361, 124837535, 124837720, 124837721, 124825538, 124825539, 124825540, 124825541, 124825732, 124826239, 124826412, 124826413, 124838756, 124827015, 124827602, 124827955, 124841064, 124841407, 124841408, 124829367, 124829430, 124829788, 124829789, 124829949, 124830028, 124830029, 124830305, 124830374, 124830400, 124830471, 124830478, 124830593, 124842250, 124842251, 124842277, 124830764, 124830765, 124830766, 124830795, 124831330, 124843313, 124843427, 124819626; peroxiredoxin 6: PER1.
Caffeic aldehyde => Coniferyl aldehyde. Caffeic aldehyde + S-Adenosyl-L-methionine <=> Coniferyl aldehyde + S-Adenosyl-L-homocysteine (R06574, EC 2.1.1.68). Catalysed by caffeic acid 3-O-methyltransferase / acetylserotonin O-methyltransferase / flavone 3'-O-methyltransferase: LOC124844039, OMT1, LOC124822830, LOC124843151.
Coniferyl aldehyde => Ferulate. Coniferyl aldehyde + H2O + NAD+ <=> Ferulate + NADH + H+ (R05700, EC 1.2.1.68). Catalysed by coniferyl-aldehyde dehydrogenase: 124821231, 124841591, 124829999, 124830000.
Ferulate => Feruloyl-CoA. ATP + Ferulate + CoA <=> AMP + Diphosphate + Feruloyl-CoA (R02194, EC 6.2.1.12). Catalysed by 4-coumarate--CoA ligase: 124844293, 124820480, 124834000, 124821864, 124835102, 124835105, 124835107, 124847644, 124837978, 124826919, ACOS5, 124840409, 124842685, 124843272.
5-Hydroxyferuloyl-CoA => 5-Hydroxyconiferaldehyde. 5-Hydroxyferuloyl-CoA + NADPH + H+ <=> 5-Hydroxyconiferaldehyde + CoA + NADP+ (R06569, EC 1.2.1.44). Catalysed by cinnamoyl-CoA reductase: 124835895, 124843257.
5-Hydroxyconiferaldehyde => 5-Hydroxyconiferyl alcohol. 5-Hydroxyconiferaldehyde + NADPH + H+ <=> 5-Hydroxyconiferyl alcohol + NADP+ (R06570, EC 1.1.1.195). Catalysed by cinnamyl-alcohol dehydrogenase: CAD5, 124822181, CAD9, CAD1; cinnamyl-alcohol dehydrogenase: 124845534, 124845541, 124845549, 124835480, 124819935.
5-Hydroxyferuloyl-CoA => Sinapoyl-CoA. 5-Hydroxyferuloyl-CoA + S-Adenosyl-L-methionine <=> Sinapoyl-CoA + S-Adenosyl-L-homocysteine (R06578, EC 2.1.1.104). Catalysed by caffeoyl-CoA O-methyltransferase: 124823922, 124848337, 124848430, 124848493, 124831121, 124843510.
Sinapoyl-CoA => Sinapoyl aldehyde. Sinapoyl aldehyde + CoA + NADP+ <=> Sinapoyl-CoA + NADPH + H+ (R02220, EC 1.2.1.44). Catalysed by cinnamoyl-CoA reductase: 124835895, 124843257.
Sinapoyl aldehyde => Sinapate. Sinapoyl aldehyde + NAD+ + H2O <=> Sinapate + NADH + H+ (R07441, EC 1.2.1.68). Catalysed by coniferyl-aldehyde dehydrogenase: 124821231, 124841591, 124829999, 124830000.
Sinapate => Sinapoyl-CoA. ATP + Sinapate + CoA <=> AMP + Diphosphate + Sinapoyl-CoA (R02221, EC 6.2.1.12). Catalysed by 4-coumarate--CoA ligase: 124844293, 124820480, 124834000, 124821864, 124835102, 124835105, 124835107, 124847644, 124837978, 124826919, ACOS5, 124840409, 124842685, 124843272.
Sinapoyl aldehyde => Sinapate. Sinapoyl aldehyde + NADP+ + H2O <=> Sinapate + NADPH + H+ (R07442, EC 1.2.1.68). Catalysed by coniferyl-aldehyde dehydrogenase: 124821231, 124841591, 124829999, 124830000.
Ferulate => 5-Hydroxyferulic acid. Ferulate + NADPH + H+ + Oxygen <=> 5-Hydroxyferulic acid + NADP+ + H2O (R07440, EC 1.14.13.-). Catalysed by ferulate-5-hydroxylase: 124844405, FAH1, 124834827.
5-Hydroxyferulic acid => Sinapate. S-Adenosyl-L-methionine + 5-Hydroxyferulic acid <=> S-Adenosyl-L-homocysteine + Sinapate (R02379, EC 2.1.1.68). Catalysed by caffeic acid 3-O-methyltransferase / acetylserotonin O-methyltransferase / flavone 3'-O-methyltransferase: LOC124844039, OMT1, LOC124822830, LOC124843151.
5-Hydroxyferulic acid => 5-Hydroxyferuloyl-CoA. 5-Hydroxyferulic acid + CoA + ATP <=> 5-Hydroxyferuloyl-CoA + AMP + Diphosphate (R06583, EC 6.2.1.12). Catalysed by 4-coumarate--CoA ligase: 124844293, 124820480, 124834000, 124821864, 124835102, 124835105, 124835107, 124847644, 124837978, 124826919, ACOS5, 124840409, 124842685, 124843272.
Coniferyl aldehyde => Ferulate. Coniferyl aldehyde + H2O + NADP+ <=> Ferulate + NADPH + H+ (R05701, EC 1.2.1.68). Catalysed by coniferyl-aldehyde dehydrogenase: 124821231, 124841591, 124829999, 124830000.
Caffeate => Caffeoyl-CoA. ATP + Caffeate + CoA <=> AMP + Diphosphate + Caffeoyl-CoA (R01943, EC 6.2.1.12). Catalysed by 4-coumarate--CoA ligase: 124844293, 124820480, 124834000, 124821864, 124835102, 124835105, 124835107, 124847644, 124837978, 124826919, ACOS5, 124840409, 124842685, 124843272.
Caffeate => Ferulate. S-Adenosyl-L-methionine + Caffeate <=> S-Adenosyl-L-homocysteine + Ferulate (R03366, EC 2.1.1.68). Catalysed by caffeic acid 3-O-methyltransferase / acetylserotonin O-methyltransferase / flavone 3'-O-methyltransferase: LOC124844039, OMT1, LOC124822830, LOC124843151.
4-Coumaryl alcohol => 4-Hydroxycinnamyl alcohol 4-D-glucoside. UDP-glucose + 4-Coumaryl alcohol <=> UDP + 4-Hydroxycinnamyl alcohol 4-D-glucoside (R04005, EC 2.4.1.111). Catalysed by coniferyl-alcohol glucosyltransferase: 124844546, 124821213, 124848996.
4-Coumaryl alcohol <=> p-Hydroxyphenyl lignin (R04007, EC 1.11.1.7). Catalysed by peroxidase: 124832803, 124820545, 124820649, 124832999, PER64, LOC124820900, 124821484, 124821486, PRXR1, 124833817, 124845367, 124845852, 124846126, LOC124821807, 124821929, 124822081, 124822222, 124822485, 124834398, 124834436, 124834560, 124834561, 124834562, 124834563, 124834694, 124846404, 124846405, 124823322, 124835082, 124835090, 124835091, 124835095, 124835341, 124835342, 124846773, 124846957, 124847017, 124847045, 124823473, 124823531, 124823564, 124823720, 124835730, 124848007, 124824020, 124824021, 124824268, 124824680, 124836266, 124836919, 124836921, 124836922, 124836923, 124836924, 124836925, 124848085, 124848474, 124824911, 124837355, 124837361, 124837535, 124837720, 124837721, 124825538, 124825539, 124825540, 124825541, 124825732, 124826239, 124826412, 124826413, 124838756, 124827015, 124827602, 124827955, 124841064, 124841407, 124841408, 124829367, 124829430, 124829788, 124829789, 124829949, 124830028, 124830029, 124830305, 124830374, 124830400, 124830471, 124830478, 124830593, 124842250, 124842251, 124842277, 124830764, 124830765, 124830766, 124830795, 124831330, 124843313, 124843427, 124819626; peroxiredoxin 6: PER1.
5-O-Caffeoylshikimic acid => Caffeate. 5-O-Caffeoylshikimic acid + H2O <=> Caffeate + Shikimate (R10701, EC 3.1.1.-). Catalysed by caffeoylshikimate esterase: 124832727, 124834202, 124838791, LYSOPL2 (124839567), 124840264, 124831904.

Compounds on the reference map, across all species:
L-Phenylalanine; L-Tyrosine; p-Coumaroyl-CoA; Spermidine; Caffeoyl-CoA; Feruloyl-CoA; Sinapoyl-CoA; trans-Cinnamate; Sinapate; Cinnamoyl-CoA; Coniferyl alcohol; Coniferin; 4-Coumarate; Chlorogenate; Cinnamaldehyde; Sinapine; 1-O-Sinapoyl-beta-D-glucose; Caffeate; Ferulate; Syringin; Sinapyl alcohol; 4-Coumaryl alcohol; Coniferyl aldehyde; Sinapoyl malate; 4-Coumaroylshikimate; 3-(2-Carboxyethenyl)-cis,cis-muconate; 4-Hydroxycinnamyl aldehyde; Sinapoyl aldehyde; 5-Hydroxyferulic acid; 4-Hydroxystyrene; 4-Hydroxycinnamyl alcohol 4-D-glucoside; 4-Vinylcatechol; Anethole; 5-O-Caffeoylshikimic acid; Estragole; Eugenol; Methyleugenol; Isoeugenol; Methylisoeugenol; Caffeic aldehyde; 5-Hydroxyferuloyl-CoA; 5-Hydroxyconiferaldehyde; 5-Hydroxyconiferyl alcohol; Caffeyl alcohol; p-Coumaroyl quinic acid; p-Hydroxyphenyl lignin; Guaiacyl lignin; Syringyl lignin; 5-Hydroxy-guaiacyl lignin; Chavicol; N1,N5,N10-Tricoumaroyl spermidine; N1,N5,N10-Tricaffeoyl spermidine; N1,N5,N10-Triferuloyl spermidine; N1,N5,N10-Tri(hydroxyferuloyl) spermidine; N1,N5-Di(hydroxyferuloyl)-N10-sinapoyl spermidine; Coniferyl acetate; Isochavicol; Coumaryl acetate

Modules complete in this genome:
Flavanone biosynthesis, phenylalanine => naringenin (M00137)
Monolignol biosynthesis, phenylalanine/tyrosine => monolignol (M00039)

Related pathways:
Ubiquinone and other terpenoid-quinone biosynthesis; Phenylalanine, tyrosine and tryptophan biosynthesis; Flavonoid biosynthesis; Stilbenoid, diarylheptanoid and gingerol biosynthesis
